AGORA2 Variovorax paradoxus H108: Ubiquinone and other terpenoid-quinone biosynthesis
Organism: Variovorax paradoxus H108
22 reactions and 6 genes.

1. oxidoreductase, EC 1.14.13.-
   2-Octaprenyl-3-methyl-6-methoxy-1,4-benzoquinone + Nicotinamide adenine dinucleotide phosphate - reduced + O2 -> Water + Nicotinamide adenine dinucleotide phosphate + 2-Octaprenyl-3-methyl-5-hydroxy-6-methoxy-1,4-benzoquinone  (cytosol)
   Genes: APR47_RS05825

2. 3-demethylubiquinone-9 3-o-methyltransferase, EC 2.1.1.64
   S-Adenosyl-L-methionine + 2-Octaprenyl-3-methyl-5-hydroxy-6-methoxy-1,4-benzoquinone <-> S-Adenosyl-L-homocysteine + Ubiquinone-8  (cytosol)
   Genes: APR47_RS07685

3. S-adenosylmethione:2-demthylmenaquinone methyltransferase (menaquinone 7), reversed, EC 2.1.1.163
   S-Adenosyl-L-homocysteine + proton + Menaquinone 7 -> 2-Demethylmenaquinone 7 + S-Adenosyl-L-methionine  (cytosol)

4. 1,4-dihydroxy-2-naphthoate polyprenyltransferase, EC 2.5.1.74
   2-Demethylmenaquinone 7 + Carbon dioxide + Nicotinamide adenine dinucleotide - reduced + Diphosphate -> 1,4-Dihydroxy-2-naphthoate + all-trans-Heptaprenyl diphosphate + Nicotinamide adenine dinucleotide  (cytosol)

5. 1,4-dihydroxy-2-naphthoate octaprenyltransferase, EC 2.5.1.74
   1,4-Dihydroxy-2-naphthoate + proton + all-trans-Octaprenyl diphosphate -> 2-Demethylmenaquinol 8 + Carbon dioxide + Diphosphate  (cytosol)

6. S-adenosylmethione:2-demthylmenaquinole methyltransferase (menaquinone 8), EC 2.1.1.163
   2-Demethylmenaquinol 8 + S-Adenosyl-L-methionine -> S-Adenosyl-L-homocysteine + proton + Menaquinol 8  (cytosol)

7. 3-Dimethylubiquinonol 3-methyltransferase, EC 2.1.1.64
   2-Octaprenyl-3-methyl-5-hydroxy-6-methoxy-1,4-benzoquinol + S-Adenosyl-L-methionine -> S-Adenosyl-L-homocysteine + proton + Ubiquinol-8  (cytosol)

8. 2-octaprenyl-6-hydroxyphenol methylase, EC 2.1.1.222, 2.1.1.64
   2-Octaprenyl-6-hydroxyphenol + S-Adenosyl-L-methionine -> 2-Octaprenyl-6-methoxyphenol + S-Adenosyl-L-homocysteine + proton  (cytosol)
   Genes: APR47_RS07685

9. 2-octaprenyl-6-methoxyphenol hydroxylase (anaerobic), EC 1.14.13.-
   2-Octaprenyl-6-methoxyphenol + 2 ATP + 3 Water + Nicotinamide adenine dinucleotide -> 2-Octaprenyl-6-methoxy-1,4-benzoquinol + 2 ADP + 3 proton + Nicotinamide adenine dinucleotide - reduced + 2 hydrogenphosphate  (cytosol)

10. 2-Octaprenyl-6-methoxy-benzoquinol methylase, EC 2.1.1.201
   2-Octaprenyl-6-methoxy-1,4-benzoquinol + S-Adenosyl-L-methionine -> 2-Octaprenyl-3-methyl-6-methoxy- 1,4-benzoquinol + S-Adenosyl-L-homocysteine + proton  (cytosol)

11. 2-Octaprenyl-3-methyl-6-methoxy-1,4-benzoquinol hydroxylase (anaerobic), EC 1.14.13.-
   2-Octaprenyl-3-methyl-6-methoxy- 1,4-benzoquinol + 2 ATP + 3 Water + Nicotinamide adenine dinucleotide -> 2-Octaprenyl-3-methyl-5-hydroxy-6-methoxy-1,4-benzoquinol + 2 ADP + 3 proton + Nicotinamide adenine dinucleotide - reduced + 2 hydrogenphosphate  (cytosol)

12. Chorismate pyruvate lyase, EC 4.1.3.40
   chorismate -> 4-hydroxybenzoate + Pyruvate  (cytosol)

13. Hydroxybenzoate octaprenyltransferase, EC 2.5.1.39
   4-hydroxybenzoate + all-trans-Octaprenyl diphosphate -> 3-Octaprenyl-4-hydroxybenzoate + Diphosphate  (cytosol)
   Genes: APR47_RS10370

14. Octaprenyl-hydroxybenzoate decarboxylase, EC 4.1.1.-
   3-Octaprenyl-4-hydroxybenzoate + proton -> 2-Octaprenylphenol + Carbon dioxide  (cytosol)
   Genes: APR47_RS02910

15. R04987, EC 1.14.13.-
   2-Octaprenylphenol + proton + Nicotinamide adenine dinucleotide phosphate - reduced + O2 -> 2-Octaprenyl-6-hydroxyphenol + Water + Nicotinamide adenine dinucleotide phosphate  (cytosol)
   Genes: APR47_RS15080

16. 2-Octaprenylphenol hydroxylase (anaerobic)
   2-Octaprenylphenol + 2 ATP + 3 Water + Nicotinamide adenine dinucleotide -> 2-Octaprenyl-6-hydroxyphenol + 2 ADP + 3 proton + Nicotinamide adenine dinucleotide - reduced + 2 hydrogenphosphate  (cytosol)

17. 2 succinyl 6 hydroxy 2 4 cyclohexadiene 1 carboxylate synthase, EC 4.2.99.20, 2.2.1.9
   2-Oxoglutarate + proton + Isochorismate <-> 2-Succinyl-6-hydroxy-2,4-cyclohexadiene-1-carboxylate + Carbon dioxide + Pyruvate  (cytosol)

18. O-succinylbenzoate-CoA synthase, EC 4.2.1.-
   2-Succinyl-6-hydroxy-2,4-cyclohexadiene-1-carboxylate -> Water + o-Succinylbenzoate  (cytosol)

19. o-succinylbenzoate-CoA ligase, EC 6.2.1.26
   ATP + Coenzyme A + o-Succinylbenzoate -> AMP + Diphosphate + O-Succinylbenzoyl-CoA  (cytosol)

20. 1,4-dihydroxy-2-naphthoyl-CoA synthase
   proton + O-Succinylbenzoyl-CoA -> 1,4-Dihydroxy-2-naphthoyl-CoA + Water  (cytosol)
   Genes: APR47_RS12665

21. naphthoate synthase, EC 4.1.3.36
   O-Succinylbenzoyl-CoA -> Coenzyme A + 1,4-Dihydroxy-2-naphthoate  (cytosol)
   Genes: APR47_RS12665

22. isochorismate synthase, EC 5.4.99.6
   chorismate <-> Isochorismate  (cytosol)